A KEGG organism pathway
Organism: Pseudoalteromonas luteoviolacea (Prokaryotes > Bacteria > other Gammaproteobacteria > Pseudoalteromonas)
The steps and any description are KEGG's general ones. This genome's genes are matched to them by orthology.

Genes:
S4054249_18680: undecaprenyl-phosphate alpha-N-acetylglucosaminyl 1-phosphate transferase [K02851; EC 2.7.8.33, 2.7.8.35]

Name of this pathway: O-Antigen repeat unit biosynthesis - Pseudoalteromonas luteoviolacea
KEGG pathway plz00542
Class: Metabolism > Glycan biosynthesis and metabolism
